L-asparagine biosynthesis in Oceanisphaera profunda

Class: Amino-acid biosynthesis. Proteins placed by automatic annotation (unreviewed entries).

Sub-pathway: L-asparagine from L-aspartate (ammonia route)
Step 1 of 1: aspartate--ammonia ligase (EC 6.3.1.1). Genes: asnA (CBP31_06080, A0A1Y0D4K9)
  L-aspartate + NH4(+) + ATP = L-asparagine + AMP + diphosphate + H(+) [RHEA:11372]
